Organism: Alkaliphilus peptidifermentans DSM 18978. Proteins placed by automatic annotation (unreviewed entries).

Sub-pathway: protein N(6)-(lipoyl)lysine from octanoyl-[acyl-carrier-protein]
Step 1 of 2: lipoyl(octanoyl) transferase (EC 2.3.1.181). Genes: lipB (SAMN03080606_01417, A0A1G5FGU1)
  octanoyl-[ACP] + L-lysyl-[protein] = N(6)-octanoyl-L-lysyl-[protein] + holo-[ACP] + H(+) [RHEA:17665]
Step 2 of 2: lipoyl synthase (EC 2.8.1.8). Genes: lipA (SAMN03080606_01418, A0A1G5FH83)
  [[Fe-S] cluster scaffold protein carrying a second [4Fe-4S](2+) cluster] + N(6)-octanoyl-L-lysyl-[protein] + 2 oxidized [2Fe-2S]-[ferredoxin] + 2 S-adenosyl-L-methionine + 4 H(+) = [[Fe-S] cluster scaffold protein] + N(6)-[(R)-dihydrolipoyl]-L-lysyl-[protein] + 4 Fe(3+) + 2 hydrogen sulfide + 2 5'-deoxyadenosine + 2 L-methionine + 2 reduced [2Fe-2S]-[ferredoxin] [RHEA:16585]

Pathway: protein lipoylation via endogenous pathway (protein modification) in Alkaliphilus peptidifermentans DSM 18978.
